# beta-Lactam resistance - Pseudomonas simiae PCL1751
KEGG pathway pfw01501
Organism: Pseudomonas simiae PCL1751 (Prokaryotes > Bacteria > other Gammaproteobacteria > Pseudomonas)
Projected from a reference pathway through KEGG orthologs, so not all of it need apply to this organism.
Class: Human Diseases > Drug resistance: antimicrobial

The beta-lactam antibiotics are the most widely used group of antibiotics, which exert their effect by interfering with the structural crosslinking of peptidoglycans in bacterial cell walls. Over the past decades, a rapid increase in the number of beta-lactam-resistant clinical isolates is observed. Bacterial resistance to beta-lactam antibiotics can be achieved by any of the following strategies: producing inactivating enzymes called beta-lactamases, altering the beta-lactam targets of penicillin-binding proteins (PBPs), reducing transport of beta-lactams into the periplasmic space via changes in porins, and using the mechanisms for exclusion of beta-lactams by way of efflux pumps. Resistance may result from intrinsic properties of organisms, through gene mutations, and through plasmid- and transposon-specified genes.

[Interactions and regulation (reference wiring, genes placed by orthology)]
* UDPMurNAc(oyl-L-Ala-D-gamma-Glu-L-Lys-D-Ala-D-Ala) inhibits ampR.
* ampR represses expression of ampC.
* Colistin (INN)/Polymyxin B (INN) indirectly activates PF1751_v1c29120 [parS].
* oprD activates beta-Lactam antibiotics.
* beta-Lactam antibiotics inhibits mrcA, mrdA, ftsI and the complex of acrB group (acrB, PF1751_v1c23820 [acrB], PF1751_v1c33720 [acrB], PF1751_v1c35670 [acrB], PF1751_v1c44690 [acrB]) + emhA group (emhA, acrA, PF1751_v1c33730 [acrA], PF1751_v1c35680 [acrA], PF1751_v1c44680 [acrA]) + PF1751_v1c04600 [tolC] group (PF1751_v1c04600 [tolC], PF1751_v1c32720 [tolC], PF1751_v1c09270 [oprM], PF1751_v1c13260 [oprM], PF1751_v1c24160 [oprM], PF1751_v1c33040 [oprM], PF1751_v1c33740 [oprM], PF1751_v1c34420 [oprM], PF1751_v1c35660 [oprM]).
* beta-Lactam antibiotics indirectly activates ampG.
* ampG indirectly activates nagZ.
* nagZ indirectly inhibits ampR.
* ampC inhibits beta-Lactam antibiotics.

[Genes]
* nagZ (PF1751_v1c15480): beta-hexosaminidase [K01207; EC 3.2.1.52]
* ampC (PF1751_v1c28990): beta-lactamase family protein [K01467; EC 3.5.2.6]
* emhA (PF1751_v1c13280): efflux transporter, membrane fusion protein subunit EmhA [K03585]
* acrA (PF1751_v1c23830): acriflavine resistance protein A [K03585]
* PF1751_v1c33730: RND family efflux transporter MFP subunit [K03585]
* PF1751_v1c35680: RND transporter [K03585]
* PF1751_v1c44680: HlyD family secretion protein [K03585]
* ftsI (PF1751_v1c09010): peptidoglycan glycosyltransferase, cell division-realted protein [K03587; EC 3.4.16.4]
* mrcA (PF1751_v1c03830): penicillin-binding protein 1A [K05366; EC 2.4.99.28, 3.4.16.4]
* mrdA (PF1751_v1c18810): penicillin-binding protein [K05515; EC 3.4.16.4]
* mrdA (PF1751_v1c48400): penicillin-binding protein [K05515; EC 3.4.16.4]
* ampG (PF1751_v1c44810): AmpG-related permease [K08218]
* PF1751_v1c04600: TolC family type I secretion outer membrane protein [K12340]
* PF1751_v1c32720: outer membrane efflux protein [K12340]
* ampR (PF1751_v1c28980): LysR family transcriptional regulator, regulator of gene expression of beta-lactamase [K17850]
* PF1751_v1c29120: sensor protein RstB [K18072; EC 2.7.13.3]
* oprD (PF1751_v1c26660): outer membrane porin OprD [K18093; EC 3.4.21.-]
* oprD (PF1751_v1c44180): outer membrane porin OprD [K18093; EC 3.4.21.-]
* acrB (PF1751_v1c13270): acriflavine resistance protein B [K18138]
* PF1751_v1c23820: hypothetical protein [K18138]
* PF1751_v1c33720: RND transporter, heavy metal efflux (HME) family, permease protein [K18138]
* PF1751_v1c35670: multidrug transporter [K18138]
* PF1751_v1c44690: multidrug efflux protein [K18138]
* PF1751_v1c09270: fusaric acid resistance protein FusA [K18139]
* PF1751_v1c13260: hypothetical protein [K18139]
* PF1751_v1c24160: RND efflux system outer membrane lipoprotein NodT [K18139]
* PF1751_v1c33040: NodT family efflux transporter outer membrane lipoprotein [K18139]
* PF1751_v1c33740: NodT family efflux transporter outer membrane lipoprotein [K18139]
* PF1751_v1c34420: NodT family efflux transporter outer membrane lipoprotein [K18139]
* PF1751_v1c35660: outer membrane efflux lipoprotein [K18139]
* PF1751_v1c20320: sensor histidine kinase [K18143; EC 2.7.13.3]
* PF1751_v1c20330: hypothetical protein [K18144]

[Related pathways]
* Peptidoglycan biosynthesis
